# Vitamin B6 metabolism - Kaistella haifensis
KEGG pathway khi00750
Organism: Kaistella haifensis (Prokaryotes > Bacteria > Bacteroidota > Kaistella)
The steps and any description are KEGG's general ones. This genome's genes are matched to them by orthology.
Class: Metabolism > Metabolism of cofactors and vitamins

Reactions
  2-Oxo-3-hydroxy-4-phosphobutanoate <=> O-Phospho-4-hydroxy-L-threonine. O-Phospho-4-hydroxy-L-threonine + 2-Oxoglutarate <=> 2-Oxo-3-hydroxy-4-phosphobutanoate + L-Glutamate (R05085, EC 2.6.1.52). Catalysed by phosphoserine aminotransferase: serC (EG338_10170).
  3-Amino-2-oxopropyl phosphate => Pyridoxine phosphate. 3-Amino-2-oxopropyl phosphate + 1-Deoxy-D-xylulose 5-phosphate <=> Pyridoxine phosphate + Orthophosphate + 2 H2O (R05838, EC 2.6.99.2). Catalysed by pyridoxine 5-phosphate synthase: EG338_06775.
  Pyridoxine phosphate => Pyridoxal phosphate. Pyridoxine phosphate + Oxygen <=> Hydrogen peroxide + Pyridoxal phosphate (R00278, EC 1.4.3.5). Catalysed by pyridoxamine 5'-phosphate oxidase: pdxH (EG338_12470).
  O-Phospho-4-hydroxy-L-threonine => 4-Hydroxy-L-threonine. O-Phospho-4-hydroxy-L-threonine + H2O <=> 4-Hydroxy-L-threonine + Orthophosphate (R05086, EC 4.2.3.1). Catalysed by threonine synthase: EG338_09720.
  Pyridoxine <=> Pyridoxal. Pyridoxine + Oxygen <=> Pyridoxal + Hydrogen peroxide (R01711, EC 1.4.3.5). Catalysed by pyridoxamine 5'-phosphate oxidase: pdxH.
  Pyridoxamine phosphate => Pyridoxal phosphate. Pyridoxamine phosphate + H2O + Oxygen <=> Pyridoxal phosphate + Ammonia + Hydrogen peroxide (R00277, EC 1.4.3.5). Catalysed by pyridoxamine 5'-phosphate oxidase: pdxH.
  Pyridoxamine <=> Pyridoxal. Pyridoxamine + H2O + Oxygen <=> Pyridoxal + Ammonia + Hydrogen peroxide (R01710, EC 1.4.3.5). Catalysed by pyridoxamine 5'-phosphate oxidase: pdxH.
